Tetrahydrofolate interconversion in Marinobacterium lacunae

Class: One-carbon metabolism. Proteins placed by automatic annotation (unreviewed entries).

Member: glycine hydroxymethyltransferase (EC 2.1.2.1). Genes: glyA (ADIMK_2031, A0A081FYX4), glyA (ADIMK_0750, A0A081G2P3)
  (6R)-5,10-methylene-5,6,7,8-tetrahydrofolate + glycine + H2O = (6S)-5,6,7,8-tetrahydrofolate + L-serine [RHEA:15481]
Member: methylenetetrahydrofolate dehydrogenase (NADP(+)) (EC 1.5.1.5); methenyltetrahydrofolate cyclohydrolase (EC 3.5.4.9). Genes: folD (ADIMK_2635, A0A081FX56), folD (ADIMK_1408, A0A081G057)
  (6R)-5,10-methylene-5,6,7,8-tetrahydrofolate + NADP(+) = (6R)-5,10-methenyltetrahydrofolate + NADPH [RHEA:22812]
  (6R)-5,10-methenyltetrahydrofolate + H2O = (6R)-10-formyltetrahydrofolate + H(+) [RHEA:23700]
